# Glycerophospholipid metabolism - Pyrobaculum neutrophilum
KEGG pathway tne00564
Organism: Pyrobaculum neutrophilum (Prokaryotes > Archaea > Thermoproteota > Pyrobaculum)
Genes are placed on KEGG's reference pathway by orthology. The organism may not use every step.
Class: Metabolism > Lipid metabolism

## Reactions
- sn-Glycero-3-phosphocholine => sn-Glycerol 3-phosphate + Choline. sn-Glycero-3-phosphocholine + H2O <=> Choline + sn-Glycerol 3-phosphate (R01030, EC 3.1.4.46). Catalysed by glycerophosphoryl diester phosphodiesterase: Tneu_0188.
- Glycerone phosphate => sn-Glycerol 1-phosphate. sn-Glycerol 1-phosphate + NAD+ <=> Glycerone phosphate + NADH + H+ (R05679, EC 1.1.1.261). Catalysed by glycerol-1-phosphate dehydrogenase [NAD(P)+]: Tneu_0711.
- sn-Glycerol 1-phosphate => 3-(O-Geranylgeranyl)-sn-glycerol 1-phosphate. Geranylgeranyl diphosphate + sn-Glycerol 1-phosphate <=> Diphosphate + 3-(O-Geranylgeranyl)-sn-glycerol 1-phosphate (R04158, EC 2.5.1.41). Catalysed by phosphoglycerol geranylgeranyltransferase: Tneu_1677.
- 3-(O-Geranylgeranyl)-sn-glycerol 1-phosphate => 2,3-Bis-(O-geranylgeranyl)-sn-glycerol 1-phosphate. Geranylgeranyl diphosphate + 3-(O-Geranylgeranyl)-sn-glycerol 1-phosphate <=> Diphosphate + 2,3-Bis-(O-geranylgeranyl)-sn-glycerol 1-phosphate (R04520, EC 2.5.1.42). Catalysed by geranylgeranylglycerol-phosphate geranylgeranyltransferase: Tneu_0749.
- 2,3-Bis-(O-geranylgeranyl)-sn-glycerol 1-phosphate => CDP-2,3-bis-(O-geranylgeranyl)-sn-glycerol. CTP + 2,3-Bis-(O-geranylgeranyl)-sn-glycerol 1-phosphate <=> Diphosphate + CDP-2,3-bis-(O-geranylgeranyl)-sn-glycerol (R08966, EC 2.7.7.67). Catalysed by CDP-2,3-bis-(O-geranylgeranyl)-sn-glycerol synthase: Tneu_1958.
- Glycerone phosphate => sn-Glycerol 1-phosphate. sn-Glycerol 1-phosphate + NADP+ <=> Glycerone phosphate + NADPH + H+ (R05680, EC 1.1.1.261). Catalysed by glycerol-1-phosphate dehydrogenase [NAD(P)+]: Tneu_0711.
- sn-Glycero-3-phosphoethanolamine => Ethanolamine + sn-Glycerol 3-phosphate. sn-Glycero-3-phosphoethanolamine + H2O <=> Ethanolamine + sn-Glycerol 3-phosphate (R01470, EC 3.1.4.46). Catalysed by glycerophosphoryl diester phosphodiesterase: Tneu_0188.
